MapMan bin: Chromatin organisation > post-translational histone modification > histone methylation > lysine methylation > histone H3K9 methylation > histone H3K9 methyltransferase (KYP)
Species: Solanum lycopersicum
Database: MapMan bin assignment (MapMan store resource 539)
Identifier: 12.3.1.1.8.1
Parent bin: Chromatin organisation > post-translational histone modification > histone methylation > lysine methylation > histone H3K9 methylation

Genes assigned to this bin (1):
- LOC101260505 (histone-lysine N-methyltransferase, H3 lysine-9 specific SUVH4)
